UDP-alpha-D-glucuronate biosynthesis in Butyrivibrio proteoclasticus

Class: Nucleotide-sugar biosynthesis. Proteins placed by automatic annotation (unreviewed entries).

Sub-pathway: UDP-alpha-D-glucuronate from UDP-alpha-D-glucose
Step 1 of 1: UDP-glucose 6-dehydrogenase (EC 1.1.1.22). Genes: SAMN04487928_1032 (A0A1I5QWR3)
  UDP-alpha-D-glucose + 2 NAD(+) + H2O = UDP-alpha-D-glucuronate + 2 NADH + 3 H(+) [RHEA:23596]
